Organism: Manihot esculenta
Source: MapMan bin assignment (MapMan store resource 540)

Genes assigned to this bin (1):
- LOC110625342 (anaphase-promoting complex subunit 2)

MapMan bin: Cell division > cell cycle organisation > metaphase to anaphase transition > Anaphase-Promoting Complex/Cyclosome (APC/C)-dependent ubiquitination > APC/C E3 ubiquitin protein ligase complex > catalytic core subcomplex > scaffold component APC2
Identifier: 13.2.4.1.1.3.1
Parent bin: Cell division > cell cycle organisation > metaphase to anaphase transition > Anaphase-Promoting Complex/Cyclosome (APC/C)-dependent ubiquitination > APC/C E3 ubiquitin protein ligase complex > catalytic core subcomplex
